Organism: Azotobacter vinelandii DJ. Proteins placed by automatic annotation (unreviewed entries).

Sub-pathway: chorismate from D-erythrose 4-phosphate and phosphoenolpyruvate
Step 1 of 7: 3-deoxy-7-phosphoheptulonate synthase (EC 2.5.1.54). Genes: aroG (Avin_23130, C1DGJ0), aroF (Avin_33210, C1DPQ4)
  D-erythrose 4-phosphate + phosphoenolpyruvate + H2O = 7-phospho-2-dehydro-3-deoxy-D-arabino-heptonate + phosphate [RHEA:14717]
Step 3 of 7: 3-dehydroquinate dehydratase (EC 4.2.1.10). Genes: aroQ (Avin_06970, C1DLJ9), aroQ (Avin_38070, C1DS74)
  3-dehydroquinate = 3-dehydroshikimate + H2O [RHEA:21096]
Step 4 of 7: shikimate dehydrogenase (NADP(+)) (EC 1.1.1.25). Genes: aroE (Avin_00230, C1DFW4), aroE (Avin_03620, C1DIC5), aroE (Avin_46700, C1DIV6), aroE (Avin_38080, C1DS75)
  shikimate + NADP(+) = 3-dehydroshikimate + NADPH + H(+) [RHEA:17737]
Step 5 of 7: shikimate kinase (EC 2.7.1.71). Genes: aroK (Avin_45250, C1DHQ6)
  shikimate + ATP = 3-phosphoshikimate + ADP + H(+) [RHEA:13121]
Step 6 of 7: 3-phosphoshikimate 1-carboxyvinyltransferase (EC 2.5.1.19). Genes: aroA (Avin_15850, C1DRR2)
  3-phosphoshikimate + phosphoenolpyruvate = 5-O-(1-carboxyvinyl)-3-phosphoshikimate + phosphate [RHEA:21256]

Pathway: chorismate biosynthesis (metabolic intermediate biosynthesis) in Azotobacter vinelandii DJ.
